# Nitrogen metabolism - Jiella pelagia
KEGG pathway jie00910
Organism: Jiella pelagia (Prokaryotes > Bacteria > Alphaproteobacteria > Jiella)
Projected from a reference pathway through KEGG orthologs, so not all of it need apply to this organism.
Class: Metabolism > Energy metabolism

The biological process of the nitrogen cycle is a complex interplay among different microorganisms catalyzing different reactions, where nitrogen is found in various oxidation states ranging from +5 in nitrate to -3 in ammonia. The core nitrogen cycle involves four reduction pathways and two oxidation pathways. Nitrogen fixation is the process of reducing atmospheric molecular nitrogen to ammonia, a biologically useful reduced form incorporated into amino acids and other vital compounds. The ability of fixing atmospheric nitrogen by the nitrogenase enzyme complex is present in restricted prokaryotes (diazotrophs). The other reduction pathways are assimilatory nitrate reduction and dissimilatory nitrate reduction both for conversion to ammonia, and denitrification. Denitrification is a respiration in which nitrate or nitrite is reduced as a terminal electron acceptor under low oxygen or anoxic conditions, producing gaseous nitrogen compounds (N2, NO and N2O) to the atmosphere. The two oxidation pathways are nitrification and anaerobic ammonium oxidation (anammox). Nitrification is the oxidation of ammonia (NH3) with oxygen into nitrite followed by the oxidation of nitrite into nitrate. The first step is performed by ammonia-oxidizing microorganisms (e.g., Nitrosomonas and Nitrosococcus) and the second step by nitrite-oxidizing microorganisms (e.g., Nitrobacter). Anammox is a biochemical process of oxidizing ammonium (NH4+) into dinitrogen gas (N2) using nitrite as an electron acceptor. It occurs in the anammoxosome, a membrane bound compartment inside the cytoplasm, of anammox bacteria (e.g., Planctomycetes).

## Reactions
  Nitrite => Ammonia. Ammonia + 3 NAD+ + 2 H2O <=> Nitrite + 3 NADH + 3 H+ (R00787, EC 1.7.1.4). Catalysed by nitrite reductase [NAD(P)H] small subunit: nirD (OH818_11305).
  Nitrite => Ammonia. Ammonia + 3 NADP+ + 2 H2O <=> Nitrite + 3 NADPH + 3 H+ (R00789, EC 1.7.1.4). Catalysed by nitrite reductase [NAD(P)H] small subunit: nirD.
  Ammonia => L-Glutamine. ATP + L-Glutamate + Ammonia <=> ADP + Orthophosphate + L-Glutamine (R00253, EC 6.3.1.2). Catalysed by glutamine synthetase: OH818_20040, OH818_23455, glnT (OH818_23845).
  L-Glutamate <=> Ammonia. L-Glutamate + NAD+ + H2O <=> 2-Oxoglutarate + Ammonia + NADH + H+ (R00243, EC 1.4.1.2). Catalysed by glutamate dehydrogenase: OH818_08845.
  L-Glutamate <=> Ammonia. L-Glutamate + NADP+ + H2O <=> 2-Oxoglutarate + Ammonia + NADPH + H+ (R00248, EC 1.4.1.13). Catalysed by glutamate synthase (NADPH) small chain: OH818_07200.
  L-Glutamine => L-Glutamate. 2 L-Glutamate + NADP+ <=> L-Glutamine + 2-Oxoglutarate + NADPH + H+ (R00114, EC 1.4.1.13). Catalysed by glutamate synthase (NADPH) small chain: OH818_07200.
  Nitrile => Ammonia. Nitrile + 2 H2O <=> Carboxylate + Ammonia (R00540, EC 3.5.5.1). Catalysed by nitrilase: OH818_19375.

## Other genes on the map
  OH818_11270: nitrate/nitrite transport system permease protein [K15577]

## Compounds on the reference map, across all species
Oxygen; CO2; Ammonia; L-Glutamate; Formate; L-Glutamine; Nitrite; Carbamoyl phosphate; Hydroxylamine; Nitrate; HCO3-; Formamide; Nitric oxide; Nitrogen; Nitrile; Nitrous oxide; Cyanate; Carbamate; Hydrazine; Nitroalkane

## Related pathways
  Arginine biosynthesis; Alanine, aspartate and glutamate metabolism; Cyanoamino acid metabolism; Glyoxylate and dicarboxylate metabolism; Methane metabolism; Other carbon fixation pathways
